caffeoylglucarate biosynthesis

Organism: Rosa multiflora
Source: RmultifloraCyc enzyme list, placed on PMN pathways by enzyme name (computationally predicted pathway/genome database)

Identifier: PWY-6673
Pathway class: Phenylpropanoid Derivative Biosynthesis
Linked pathways: trans-caffeate -> phenylpropanoid biosynthesis, initial reactions
Evidence in the reference record: computational

Summary (from the reference record of this pathway):
In Solanum lycopersicum cotyledons, the major intermediates of phenylpropanoid metabolism are chlorogenic acid and 2-O-caffeoylglucarate. In quantitative analysis these two compounds appear to be in a precursor-product relation. Protein extracts of tomato cotyledons were able to catalyze the formation of caffeoylglucaric acid when chlorogenic acid was supplied as the acyl donor [PMID 16665274]. Glucaric acid is the oxidation product of glucose and 2-O-caffeoylglucarate is the acylated product. The biosynthesis of the hydrocinnamic acid esters has for long been thought be similar to the caffeic acid ester, the chlorogenic acid. Alternate routes of enzymic synthesis are being pursued such as the possibility of chlorogenic acid acting as an acyl donor molecule for caffeoyltransferases [PMID 16667263]. Leaves of Solanum lycopersicum plants accumulate caffeate esters with quinate, glucarate and galactarate. These esters are formed by the action of three enzymes; caffeate CoA ligase, caffeoyl-CoA quinate caffeoyltransferase and chlorogenate-glucarate caffeoyltransferase as shown in the above pathway [PMID 20880851].

Reaction steps:
1. trans-caffeate + coenzyme A + ATP => (E)-caffeoyl-CoA + AMP + diphosphate (EC 6.2.1.12; RXN-1126)
   no enzyme is linked to this step in the database
2. (E)-caffeoyl-CoA + L-quinate <=> chlorogenate + coenzyme A (EC 2.3.1; RXN-2622)
   no enzyme is linked to this step in the database
3. D-glucarate + chlorogenate => 2-O-caffeoylglucarate + L-quinate (EC 2.3.1.98; 2.3.1.98-RXN)
   enzyme: chlorogenic acid:glucaric acid O-caffeoyltransferase, encoded by RMU_SC0004472.1_G000006

Genes (1): RMU_SC0004472.1_G000006
